Starch and sucrose metabolism in Lelliottia amnigena
Subsystem of Lelliottia_amnigena_S3_bc3_testmultiplegenomes (TheMEMOLab/SalmonMicrobialGenomeAtlas_SMGA), a genome-scale metabolic model of Lelliottia amnigena. It holds 23 reactions and 24 genes.

reaction | equation | compartment | EC | gene rule | PMID
2DOXG6PP: 2-Deoxy-D-glucose 6-phosphate phosphohydrolase | 2-Deoxy-D-glucose 6-phosphate + Water ⇌ 2-deoxy-D-glucose + proton + hydrogenphosphate | cytosol | 3.1.3.68 | Lelliottia_amnigena_S3_bc3__testmultiplegenomes.RAST.CDS.4358 | -
BGLA: 1,4-beta-D-Glucan glucohydrolase | cellobiose + Water → 2 D-glucose | cytosol | 3.2.1.21, 3.2.1.74 | (Lelliottia_amnigena_S3_bc3__testmultiplegenomes.RAST.CDS.915 or Lelliottia_amnigena_S3_bc3__testmultiplegenomes.RAST.CDS.914) or Lelliottia_amnigena_S3_bc3__testmultiplegenomes.RAST.CDS.1561 | -
MLTP4: Maltose phosphorylase | Maltose + hydrogenphosphate ⇌ beta D-Glucose 1-phosphate + D-glucose | cytosol | - | Lelliottia_amnigena_S3_bc3__testmultiplegenomes.RAST.CDS.2165 | -
FFSD: beta-fructofuranosidase | Water + Sucrose 6-phosphate → D-Fructose + D-Glucose 6-phosphate | cytosol | 3.2.1.26 | Lelliottia_amnigena_S3_bc3__testmultiplegenomes.RAST.CDS.46 or Lelliottia_amnigena_S3_bc3__testmultiplegenomes.RAST.CDS.47 | -
TRE6PS: alpha,alpha-trehalose-phosphate synthase (UDP-forming) | D-Glucose 6-phosphate + UDPglucose → proton + alpha,alpha-Trehalose 6-phosphate + UDP | cytosol | 2.4.1.15 | Lelliottia_amnigena_S3_bc3__testmultiplegenomes.RAST.CDS.576 | -
TRE6PH: trehalose-6-phosphate hydrolase | Water + alpha,alpha-Trehalose 6-phosphate → D-Glucose 6-phosphate + D-glucose | cytosol | 3.2.1.122, 3.2.1.93 | Lelliottia_amnigena_S3_bc3__testmultiplegenomes.RAST.CDS.3018 | -
TRE6PP: trehalose-phosphatase | Water + alpha,alpha-Trehalose 6-phosphate → hydrogenphosphate + Trehalose | cytosol | 3.1.3.12 | Lelliottia_amnigena_S3_bc3__testmultiplegenomes.RAST.CDS.577 | -
TREH: Alpha, Alpha-Trehalase | Water + Trehalose → 2 D-glucose | cytosol | 3.2.1.28 | Lelliottia_amnigena_S3_bc3__testmultiplegenomes.RAST.CDS.2246 or (Lelliottia_amnigena_S3_bc3__testmultiplegenomes.RAST.CDS.442 or Lelliottia_amnigena_S3_bc3__testmultiplegenomes.RAST.CDS.441 or Lelliottia_amnigena_S3_bc3__testmultiplegenomes.RAST.CDS.2246) | -
MALT6PH: maltose-6-phosphate hydrolase | Water + Maltose 6-phosphate → D-Glucose 6-phosphate + D-glucose | cytosol | - | Lelliottia_amnigena_S3_bc3__testmultiplegenomes.RAST.CDS.1214 or Lelliottia_amnigena_S3_bc3__testmultiplegenomes.RAST.CDS.2555 | -
UDPGP: UDPglucose Pyrophosphohydrolase | Water + UDPglucose → D-Glucose 1-phosphate + 2 proton + UMP | cytosol | 3.6.1.45, 3.6.1.8, 3.6.1.9 | Lelliottia_amnigena_S3_bc3__testmultiplegenomes.RAST.CDS.3562 | -
MLTP1: Maltodextrin phosphorylase (maltopentaose) | maltopentaose + hydrogenphosphate ⇌ D-Glucose 1-phosphate + Maltotetraose | cytosol | 2.4.1.1 | Lelliottia_amnigena_S3_bc3__testmultiplegenomes.RAST.CDS.2165 or (Lelliottia_amnigena_S3_bc3__testmultiplegenomes.RAST.CDS.2158 or Lelliottia_amnigena_S3_bc3__testmultiplegenomes.RAST.CDS.2157) | -
MLTP2: Maltodextrin phosphorylase (maltohexaose) | Maltohexaose + hydrogenphosphate ⇌ D-Glucose 1-phosphate + maltopentaose | cytosol | 2.4.1.1 | Lelliottia_amnigena_S3_bc3__testmultiplegenomes.RAST.CDS.2165 or (Lelliottia_amnigena_S3_bc3__testmultiplegenomes.RAST.CDS.2158 or Lelliottia_amnigena_S3_bc3__testmultiplegenomes.RAST.CDS.2157) | -
MLTP3: Maltodextrin phosphorylase (maltoheptaose) | maltoheptaose + hydrogenphosphate ⇌ D-Glucose 1-phosphate + Maltohexaose | cytosol | 2.4.1.1 | Lelliottia_amnigena_S3_bc3__testmultiplegenomes.RAST.CDS.2157 or Lelliottia_amnigena_S3_bc3__testmultiplegenomes.RAST.CDS.2158 | -
AMALT4: Amylomaltase (maltohexaose) | Maltose + Maltohexaose → D-glucose + maltoheptaose | cytosol | 2.4.1.25 | Lelliottia_amnigena_S3_bc3__testmultiplegenomes.RAST.CDS.2155 or Lelliottia_amnigena_S3_bc3__testmultiplegenomes.RAST.CDS.2156 | -
MLTG4: Maltodextrin glucosidase (maltohexaose) | Water + Maltohexaose → D-glucose + maltopentaose | cytosol | 3.2.1.20 | Lelliottia_amnigena_S3_bc3__testmultiplegenomes.RAST.CDS.3458 | -
AMALT3: Amylomaltase (maltopentaose) | Maltose + maltopentaose → D-glucose + Maltohexaose | cytosol | 2.4.1.25 | Lelliottia_amnigena_S3_bc3__testmultiplegenomes.RAST.CDS.2156 or Lelliottia_amnigena_S3_bc3__testmultiplegenomes.RAST.CDS.2155 | -
MLTG3: Maltodextrin glucosidase (maltopentaose) | Water + maltopentaose → D-glucose + Maltotetraose | cytosol | 3.2.1.20, 3.2.1.74 | Lelliottia_amnigena_S3_bc3__testmultiplegenomes.RAST.CDS.3458 | -
AMALT2: Amylomaltase (maltotetraose) | Maltose + Maltotetraose → D-glucose + maltopentaose | cytosol | 2.4.1.25 | Lelliottia_amnigena_S3_bc3__testmultiplegenomes.RAST.CDS.2155 or Lelliottia_amnigena_S3_bc3__testmultiplegenomes.RAST.CDS.2156 | -
MLTP5: maltodextrin phosphorylase | Maltotetraose + hydrogenphosphate → D-Glucose 1-phosphate + maltotriose | cytosol | - | Lelliottia_amnigena_S3_bc3__testmultiplegenomes.RAST.CDS.2165 or (Lelliottia_amnigena_S3_bc3__testmultiplegenomes.RAST.CDS.2157 or Lelliottia_amnigena_S3_bc3__testmultiplegenomes.RAST.CDS.2158) | -
AMALT1: Amylomaltase (maltotriose) | Maltose + maltotriose → D-glucose + Maltotetraose | cytosol | 2.4.1.25 | Lelliottia_amnigena_S3_bc3__testmultiplegenomes.RAST.CDS.2156 or Lelliottia_amnigena_S3_bc3__testmultiplegenomes.RAST.CDS.2155 | -
MLTG1: Maltodextrin Glucosidase (Maltotriose) | Water + maltotriose → D-glucose + Maltose | cytosol | 3.2.1.20 | Lelliottia_amnigena_S3_bc3__testmultiplegenomes.RAST.CDS.3458 | -
MALT: Alpha-Glucosidase | Water + Maltose → 2 D-glucose | cytosol | 3.2.1.20 | Lelliottia_amnigena_S3_bc3__testmultiplegenomes.RAST.CDS.3458 or (Lelliottia_amnigena_S3_bc3__testmultiplegenomes.RAST.CDS.3925 or Lelliottia_amnigena_S3_bc3__testmultiplegenomes.RAST.CDS.3926) | -
MALTATr: maltose O-acetyltransferase | Acetyl-CoA + Maltose ⇌ Acetyl-maltose + Coenzyme A | cytosol | 2.3.1.79 | Lelliottia_amnigena_S3_bc3__testmultiplegenomes.RAST.CDS.3540 | -